Coenzyme M-coenzyme B heterodisulfide reduction in Methanocella arvoryzae MRE50

Class: Cofactor metabolism. Proteins placed by automatic annotation (unreviewed entries).

Other members. Genes: hdrA-3 (RRC258, Q0W0U6), hdrB-3 (RRC257, Q0W0U7), hdrA-2 (RCIX596, Q0W6J0), hdrB-2 (RCIX595, Q0W6J1), hdrA-1 (LRC437, Q0W899)
